Tetrahydrofolate biosynthesis in Cellulomonas persica

Class: Cofactor biosynthesis. Proteins placed by automatic annotation (unreviewed entries).

Sub-pathway: 2-amino-4-hydroxy-6-hydroxymethyl-7,8-dihydropteridine diphosphate from 7,8-dihydroneopterin triphosphate
Step 4 of 4: 2-amino-4-hydroxy-6-hydroxymethyldihydropteridine diphosphokinase (EC 2.7.6.3); dihydroneopterin aldolase (EC 4.1.2.25). Genes: CPE01_22220 (A0A510UVC6)
  6-hydroxymethyl-7,8-dihydropterin + ATP = (7,8-dihydropterin-6-yl)methyl diphosphate + AMP + H(+) [RHEA:11412]
  7,8-dihydroneopterin = 6-hydroxymethyl-7,8-dihydropterin + glycolaldehyde [RHEA:10540]

Sub-pathway: 7,8-dihydrofolate from 2-amino-4-hydroxy-6-hydroxymethyl-7,8-dihydropteridine diphosphate and 4-aminobenzoate
Step 1 of 2: dihydropteroate synthase (EC 2.5.1.15). Genes: folP (CPE01_22210, A0A510UUZ7)
  (7,8-dihydropterin-6-yl)methyl diphosphate + 4-aminobenzoate = 7,8-dihydropteroate + diphosphate [RHEA:19949]

Sub-pathway: 5,6,7,8-tetrahydrofolate from 7,8-dihydrofolate
Step 1 of 1: dihydrofolate reductase (EC 1.5.1.3). Genes: CPE01_25480 (A0A510V157)
  (6S)-5,6,7,8-tetrahydrofolate + NADP(+) = 7,8-dihydrofolate + NADPH + H(+) [RHEA:15009]
